Organism: Flavobacterium zepuense. Proteins placed by automatic annotation (unreviewed entries).

Member: UDP-glucose--hexose-1-phosphate uridylyltransferase (EC 2.7.7.12). Genes: FMM05_04540 (A0A552V877)
  alpha-D-galactose 1-phosphate + UDP-alpha-D-glucose = alpha-D-glucose 1-phosphate + UDP-alpha-D-galactose [RHEA:13989]
Member: UDP-glucose 4-epimerase (EC 5.1.3.2). Genes: galE (FMM05_04140, A0A552V7Y6)
  UDP-alpha-D-glucose = UDP-alpha-D-galactose [RHEA:22168]

Pathway: galactose metabolism (carbohydrate metabolism) in Flavobacterium zepuense.
